EMBL GEMs Gilvimarinus chinensis DSM 19667: Nucleotides and nucleic acids
Organism: Gilvimarinus chinensis DSM 19667
3 reactions and 1 gene.
The model file names no subsystems; reactions are grouped by the subsystem or pathway that their identifiers have in BiGG, VMH, KEGG or MetaCyc, so a group may be only a fragment of its pathway.

1. Deoxycytidine kinase (ADADir), EC 2.7.1.145, 2.7.1.213, 2.7.1.74
   ATP + Deoxycytidine => ADP + DCMP + H+  (cytosol)

2. Deoxyinosine kinase (DINSK)
   ATP + Deoxyinosine => ADP + DIMP  (cytosol)
   Genes: WP_020208304.1

3. Uricase (URIC), EC 1.7.3.3
   2 H2O + O2 + Urate => Allantoin + CO2 + Hydrogen peroxide  (cytosol)